# RNA processing > ribonuclease activities > RNA-dependent RNase P complex > component RPP25/POP6 or RPP20/POP7

Organism: Glycine max
Source: MapMan bin assignment (PLAZA 5.0)

Genes assigned to this bin (6):
- Glyma.08G356000
- LOC100499751 (uncharacterized LOC100499751)
- LOC100792158 (ribonuclease P protein subunit p25-like protein)
- LOC100802967 (ribonuclease P protein subunit p25-like protein)
- LOC100804648 (protein argonaute 18)
- LOC100818986 (alba-like protein C9orf23-like)

Identifier: 16.6.3.6
Parent bin: RNA processing > ribonuclease activities > RNA-dependent RNase P complex
